Organism: Nitrincola nitratireducens. Proteins placed by automatic annotation (unreviewed entries).

Sub-pathway: S-adenosylmethioninamine from S-adenosyl-L-methionine
Step 1 of 1: adenosylmethionine decarboxylase (EC 4.1.1.50). Genes: speH (D791_03148, W9USD2)
  S-adenosyl-L-methionine + H(+) = S-adenosyl 3-(methylsulfanyl)propylamine + CO2 [RHEA:15981]

Pathway: S-adenosylmethioninamine biosynthesis (amine and polyamine biosynthesis) in Nitrincola nitratireducens.
